Organism: Schaalia canis. Proteins placed by automatic annotation (unreviewed entries).

Sub-pathway: D-fructose 6-phosphate from N-acetylneuraminate
Step 3 of 5: N-acylglucosamine-6-phosphate 2-epimerase (EC 5.1.3.9). Genes: nanE (EII11_01745, A0A3P1SHF9)
  an N-acyl-D-glucosamine 6-phosphate = an N-acyl-D-mannosamine 6-phosphate [RHEA:23932]
Step 5 of 5: glucosamine-6-phosphate deaminase (EC 3.5.99.6). Genes: nagB (EII11_06470, A0A3P1SE17)
  alpha-D-glucosamine 6-phosphate + H2O = beta-D-fructose 6-phosphate + NH4(+) [RHEA:12172]

Pathway: N-acetylneuraminate degradation (amino-sugar metabolism) in Schaalia canis.
